Organism: Ostreococcus tauri. Proteins placed by automatic annotation (unreviewed entries).

Member: enoyl-CoA hydratase (EC 4.2.1.17); 3-hydroxybutyryl-CoA epimerase (EC 5.1.2.3); Delta(3)-Delta(2)-enoyl-CoA isomerase (EC 5.3.3.8). Genes: OT_ostta03g04620 (A0A090N304)
  a (3S)-3-hydroxyacyl-CoA = a (2E)-enoyl-CoA + H2O [RHEA:16105]
  a 4-saturated-(3S)-3-hydroxyacyl-CoA = a (3E)-enoyl-CoA + H2O [RHEA:20724]
  (3S)-3-hydroxybutanoyl-CoA = (3R)-3-hydroxybutanoyl-CoA [RHEA:21760]
  a (3E)-enoyl-CoA = a 4-saturated (2E)-enoyl-CoA [RHEA:45228]
  a (3Z)-enoyl-CoA = a 4-saturated (2E)-enoyl-CoA [RHEA:45900]
Other members. Genes: OT_ostta07g02020 (Q015E7)

Pathway: fatty acid beta-oxidation (lipid metabolism) in Ostreococcus tauri.
